Organism: Brassica rapa
Source: MapMan bin assignment (PLAZA 5.0)

E3 ubiquitin ligase component LTN1 (2):
BraA03t10536Z, BraA10t43640Z

Component RQC2 (1):
BraA03t11969Z

MapMan bin: Protein biosynthesis > mRNA quality control > NGD No-Go Decay > Ribosome-associated Quality Control (RQC) complex
Identifier: 17.3.3.2
Parent bin: Protein biosynthesis > mRNA quality control > NGD No-Go Decay
Child terms with annotated genes: Protein biosynthesis > mRNA quality control > NGD No-Go Decay > Ribosome-associated Quality Control (RQC) complex > E3 ubiquitin ligase component LTN1 (2); Protein biosynthesis > mRNA quality control > NGD No-Go Decay > Ribosome-associated Quality Control (RQC) complex > component RQC2 (1)
